One subsystem of Klebsiella_quasipneumoniae_IF1SW_P4 (RamanLab/Metabolic-Modelling-of-the-ISS-Microbiome), a genome-scale metabolic model of Klebsiella quasipneumoniae: 4 reactions.
The model file names no subsystems; reactions are grouped by the subsystem or pathway that their identifiers have in BiGG, VMH, KEGG or MetaCyc, so a group may be only a fragment of its pathway.

reaction | equation | compartment | EC | gene rule | PMID
allantoate amidohydrolase | Allantoate + 2 H2O + 2 H+ → Ureidoglycolate + CO2 + 2 NH3 | cytosol | 3.5.3.9 | - | -
Maltodextrin phosphorylase (maltoheptaose) | Maltoheptaose + Phosphate → Maltohexaose + Glucose-1-phosphate | cytosol | - | - | -
Maltodextrin phosphorylase (maltohexaose) | Maltohexaose + Phosphate → Maltopentaose + Glucose-1-phosphate | cytosol | - | - | -
Maltodextrin phosphorylase (maltopentaose) | Phosphate + Maltopentaose → Glucose-1-phosphate + Maltotetraose | cytosol | - | - | -

Subsystem: Alternate Carbon Metabolism